AGORA2 Corynebacterium ulcerans BR AD22: Bile acid metabolism
Organism: Corynebacterium ulcerans BR AD22
3 reactions and 3 genes.

reaction | equation | compartment | EC | gene rule | PMID
7alpha,12alpha-dihydroxy-3-oxochol-4-enoate hydro-lyase | 7alpha,12alpha-Dihydroxy-3-oxochol-4-enoate <=> H2O + 12alpha-Hydroxy-3-oxochola-4,6-dienoate | cytosol | - | WP_013911141.1 | -
Glycodeoxycholate hydrolysis by bile salt hydrolase (EC 3.5.1.24) | Glycodeoxycholic Acid + H2O => deoxycholic acid + Glycine + H+ | extracellular space | - | WP_013912682.1 or CULC22_RS11880 | -
Taurodeoxycholate hydrolysis by bile salt hydrolase (EC 3.5.1.24) | H2O + Taurodeoxycholic acid => deoxycholic acid + Taurine | extracellular space | - | WP_013912682.1 or CULC22_RS11880 | -

Genes: WP_013911141.1, WP_013912682.1, CULC22_RS11880